A KEGG organism pathway
Organism: Buttiauxella agrestis (Prokaryotes > Bacteria > Enterobacteria > Buttiauxella)
Derived from the reference map by orthology, which does not show that the pathway is active here.

## Reaction sequence 1
(1) D-Galactose <=> alpha-D-Galactose (R10619, EC 5.1.3.3). Catalysed by aldose 1-epimerase: BADSM9389_10640, galM (BADSM9389_13120).
(2) alpha-D-Galactose => alpha-D-Galactose 1-phosphate. ATP + alpha-D-Galactose <=> ADP + alpha-D-Galactose 1-phosphate (R01092, EC 2.7.1.6). Catalysed by galactokinase: BADSM9389_13130.
(3) alpha-D-Galactose 1-phosphate + UDP-glucose <=> UDP-alpha-D-galactose + D-Glucose 1-phosphate. UDP-glucose + alpha-D-Galactose 1-phosphate <=> D-Glucose 1-phosphate + UDP-alpha-D-galactose (R00955, EC 2.7.7.12). Catalysed by UDPglucose--hexose-1-phosphate uridylyltransferase: galT (BADSM9389_13140).
(4) UDP-alpha-D-galactose <=> UDP-glucose. UDP-glucose <=> UDP-alpha-D-galactose (R00291, EC 5.1.3.2). Catalysed by UDP-glucose 4-epimerase: BADSM9389_13150, BADSM9389_16650.

## Reaction sequence 2
(1) D-Galactonate => 2-Dehydro-3-deoxy-D-galactonate. D-Galactonate <=> 2-Dehydro-3-deoxy-D-galactonate + H2O (R03033, EC 4.2.1.6). Catalysed by galactonate dehydratase: BADSM9389_00100.
(2) 2-Dehydro-3-deoxy-D-galactonate => 2-Dehydro-3-deoxy-6-phospho-D-galactonate. ATP + 2-Dehydro-3-deoxy-D-galactonate <=> ADP + 2-Dehydro-3-deoxy-6-phospho-D-galactonate (R03387, EC 2.7.1.58). Catalysed by 2-dehydro-3-deoxygalactonokinase: BADSM9389_30260, BADSM9389_00080, BADSM9389_06450.
(3) 2-Dehydro-3-deoxy-6-phospho-D-galactonate => D-Glyceraldehyde 3-phosphate. 2-Dehydro-3-deoxy-6-phospho-D-galactonate <=> Pyruvate + D-Glyceraldehyde 3-phosphate (R01064, EC 4.1.2.21). Catalysed by 2-dehydro-3-deoxyphosphogalactonate aldolase: BADSM9389_30250, BADSM9389_00090, BADSM9389_06440.
(4) D-Glyceraldehyde 3-phosphate => 3-Phospho-D-glyceroyl phosphate. D-Glyceraldehyde 3-phosphate + Orthophosphate + NAD+ <=> 3-Phospho-D-glyceroyl phosphate + NADH + H+ (R01061, EC 1.2.1.12). Catalysed by glyceraldehyde 3-phosphate dehydrogenase (phosphorylating): BADSM9389_20850, BADSM9389_24920.
(5) 3-Phospho-D-glyceroyl phosphate => 3-Phospho-D-glycerate. ATP + 3-Phospho-D-glycerate <=> ADP + 3-Phospho-D-glyceroyl phosphate (R01512, EC 2.7.2.3). Catalysed by phosphoglycerate kinase: BADSM9389_07230.

## Further reactions
D-Tagatose 6-phosphate <=> D-Tagatose 1,6-bisphosphate. D-Tagatose 6-phosphate + ATP <=> D-Tagatose 1,6-bisphosphate + ADP (R03236, EC 2.7.1.11). Catalysed by 6-phosphofructokinase 1: pfkA (BADSM9389_40840), BADSM9389_02340; 6-phosphofructokinase 2: BADSM9389_24460.
D-Tagatose 1,6-bisphosphate <=> Glycerone phosphate + D-Glyceraldehyde 3-phosphate (R01069, EC 4.1.2.40). Catalysed by tagatose 1,6-diphosphate aldolase GatY/KbaY: kbaY (BADSM9389_36390); D-tagatose-1,6-bisphosphate aldolase subunit GatZ/KbaZ: kbaZ (BADSM9389_36320).
D-Tagatose 6-phosphate <=> D-Tagatose 1,6-bisphosphate. CTP + D-Tagatose 6-phosphate <=> CDP + D-Tagatose 1,6-bisphosphate (R03237, EC 2.7.1.11). Catalysed by 6-phosphofructokinase 1: pfkA, BADSM9389_02340; 6-phosphofructokinase 2: BADSM9389_24460.
D-Tagatose 6-phosphate <=> D-Tagatose 1,6-bisphosphate. UTP + D-Tagatose 6-phosphate <=> UDP + D-Tagatose 1,6-bisphosphate (R03238, EC 2.7.1.11). Catalysed by 6-phosphofructokinase 1: pfkA, BADSM9389_02340; 6-phosphofructokinase 2: BADSM9389_24460.
D-Tagatose 6-phosphate <=> D-Tagatose 1,6-bisphosphate. ITP + D-Tagatose 6-phosphate <=> IDP + D-Tagatose 1,6-bisphosphate (R03239, EC 2.7.1.11). Catalysed by 6-phosphofructokinase 1: pfkA, BADSM9389_02340; 6-phosphofructokinase 2: BADSM9389_24460.
Lactose => alpha-D-Glucose + D-Galactose. Lactose + H2O <=> alpha-D-Glucose + D-Galactose (R01678, EC 3.2.1.23). Catalysed by beta-galactosidase: lacZ (BADSM9389_23090), lacZ (BADSM9389_23800); evolved beta-galactosidase subunit alpha: BADSM9389_18360; evolved beta-galactosidase subunit beta: BADSM9389_18370.
alpha-D-Glucose <=> alpha-D-Glucose 6-phosphate. ATP + alpha-D-Glucose <=> ADP + alpha-D-Glucose 6-phosphate (R01786, EC 2.7.1.2). Catalysed by glucokinase: BADSM9389_11780.
Galactan => D-Galactose. Galactan + H2O <=> D-Galactose + Galactan (R01105, EC 3.2.1.23). Catalysed by beta-galactosidase: lacZ.
alpha-D-Galactosyl-(1->3)-1D-myo-inositol <=> D-Galactose + myo-Inositol. alpha-D-Galactosyl-(1->3)-1D-myo-inositol + H2O <=> myo-Inositol + D-Galactose (R01194, EC 3.2.1.22). Catalysed by alpha-galactosidase: BADSM9389_07940; alpha-galactosidase: BADSM9389_02370.
Raffinose => Sucrose. Raffinose + H2O <=> D-Galactose + Sucrose (R01103, EC 3.2.1.22). Catalysed by alpha-galactosidase: BADSM9389_07940; alpha-galactosidase: BADSM9389_02370.
Sucrose => D-Glucose + D-Fructose. Sucrose + H2O <=> D-Fructose + D-Glucose (R00801, EC 3.2.1.20, 3.2.1.26). Catalysed by alpha-glucosidase: BADSM9389_32470, BADSM9389_13700, BADSM9389_21910; beta-fructofuranosidase: BADSM9389_07990.
Raffinose => Melibiose. Raffinose + H2O <=> Melibiose + D-Fructose (R02410, EC 3.2.1.26). Catalysed by beta-fructofuranosidase: BADSM9389_07990.
Melibiose => D-Galactose + D-Glucose. Melibiose + H2O <=> D-Galactose + D-Glucose (R01101, EC 3.2.1.22). Catalysed by alpha-galactosidase: BADSM9389_07940; alpha-galactosidase: BADSM9389_02370.
Stachyose => D-Galactose + Raffinose. Stachyose + H2O <=> Raffinose + D-Galactose (R03634, EC 3.2.1.22). Catalysed by alpha-galactosidase: BADSM9389_07940; alpha-galactosidase: BADSM9389_02370.
Stachyose => D-Gal alpha 1->6D-Gal alpha 1->6D-Glucose. Stachyose + H2O <=> D-Gal alpha 1->6D-Gal alpha 1->6D-Glucose + D-Fructose (R03635, EC 3.2.1.26). Catalysed by beta-fructofuranosidase: BADSM9389_07990.
D-Gal alpha 1->6D-Gal alpha 1->6D-Glucose => Melibiose + D-Galactose. D-Gal alpha 1->6D-Gal alpha 1->6D-Glucose + H2O <=> D-Galactose + Melibiose (R05549, EC 3.2.1.22). Catalysed by alpha-galactosidase: BADSM9389_07940; alpha-galactosidase: BADSM9389_02370.
D-Glucose 1-phosphate <=> UDP-glucose. UTP + D-Glucose 1-phosphate <=> Diphosphate + UDP-glucose (R00289, EC 2.7.7.9). Catalysed by UTP--glucose-1-phosphate uridylyltransferase: galF (BADSM9389_14930), BADSM9389_23280.
D-Glucose 1-phosphate <=> alpha-D-Glucose 6-phosphate (R00959, EC 5.4.2.2). Catalysed by phosphoglucomutase: BADSM9389_29270.
3-beta-D-Galactosyl-sn-glycerol <=> Glycerol + D-Galactose. 3-beta-D-Galactosyl-sn-glycerol + H2O <=> D-Galactose + Glycerol (R01104, EC 3.2.1.22). Catalysed by alpha-galactosidase: BADSM9389_07940; alpha-galactosidase: BADSM9389_02370.
Epimelibiose <=> D-Mannose + D-Galactose. Epimelibiose + H2O <=> D-Mannose + D-Galactose (R01329, EC 3.2.1.22). Catalysed by alpha-galactosidase: BADSM9389_07940; alpha-galactosidase: BADSM9389_02370.
Melibiitol <=> D-Sorbitol + D-Galactose. Melibiitol + H2O <=> D-Sorbitol + D-Galactose (R02926, EC 3.2.1.22). Catalysed by alpha-galactosidase: BADSM9389_07940; alpha-galactosidase: BADSM9389_02370.
N-Acetyl-D-galactosamine => N-Acetyl-D-galactosamine 6-phosphate. N-Acetyl-D-galactosamine + Protein N(pi)-phospho-L-histidine <=> N-Acetyl-D-galactosamine 6-phosphate + Protein histidine (R08366, EC 2.7.1.-). Catalysed by N-acetylgalactosamine PTS system EIIA component: BADSM9389_36360; N-acetylgalactosamine PTS system EIIB component: BADSM9389_36330; N-acetylgalactosamine PTS system EIIC component: BADSM9389_36340; N-acetylgalactosamine PTS system EIID component: BADSM9389_36350.
N-Acetyl-D-galactosamine 6-phosphate => D-Galactosamine 6-phosphate. N-Acetyl-D-galactosamine 6-phosphate + H2O <=> D-Galactosamine 6-phosphate + Acetate (R05168, EC 3.5.1.-). Catalysed by N-acetylgalactosamine-6-phosphate deacetylase: BADSM9389_36370.
D-Galactosamine 6-phosphate => D-Tagatose 6-phosphate. D-Galactosamine 6-phosphate + H2O <=> D-Tagatose 6-phosphate + Ammonia (R08365, EC 3.5.99.-). Catalysed by D-galactosamine 6-phosphate deaminase/isomerase: BADSM9389_36380, BADSM9389_39250.
D-Galactosamine => D-Galactosamine 6-phosphate. D-Galactosamine + Protein N(pi)-phospho-L-histidine <=> D-Galactosamine 6-phosphate + Protein histidine (R08367, EC 2.7.1.-). Catalysed by N-acetylgalactosamine PTS system EIIA component: BADSM9389_36360.

## Compounds on the reference map, across all species
UDP-glucose; D-Glucose; UDP-alpha-D-galactose; D-Fructose 6-phosphate; Sucrose; D-Fructose; D-Glucose 1-phosphate; Glycerone phosphate; Glycerol; D-Glyceraldehyde 3-phosphate; D-Galactose; myo-Inositol; D-Mannose; Lactose; alpha-D-Glucose; alpha-D-Galactose 1-phosphate; Raffinose; D-Glyceraldehyde; alpha-D-Glucose 6-phosphate; D-Sorbitol; D-Tagatose; D-Galactonate; alpha-D-Galactose; D-Tagatose 6-phosphate; D-Galactose 6-phosphate; N-Acetyl-D-galactosamine; 2-Dehydro-3-deoxy-D-galactonate; alpha-D-Galactosyl-(1->3)-1D-myo-inositol; 2-Dehydro-3-deoxy-6-phospho-D-galactonate; Stachyose; Galactitol; D-Galactosamine; D-Galactono-1,5-lactone; D-Galactono-1,4-lactone; UDP-alpha-D-galactofuranose; D-Tagatose 1,6-bisphosphate; Lactose 6'-phosphate; Melibiitol; Epimelibiose; 3-beta-D-Galactosyl-sn-glycerol; Melibiose; D-Gal alpha 1->6D-Gal alpha 1->6D-Glucose; Galactan; Galactitol 1-phosphate; N-Acetyl-D-galactosamine 6-phosphate; D-Galactosamine 6-phosphate

This pathway is Galactose metabolism - Buttiauxella agrestis.
KEGG pathway bage00052
Class: Metabolism > Carbohydrate metabolism

## Modules complete in this genome
Galactonate degradation, De Ley-Doudoroff pathway, galactonate => glycerate-3P (M00552)
Galactose degradation, Leloir pathway, galactose => alpha-D-glucose-1P (M00632)
UDP-Gal biosynthesis, Gal => UDP-Gal (M00554)

## Related pathways
Glycolysis / Gluconeogenesis; Pentose phosphate pathway; Pentose and glucuronate interconversions; Fructose and mannose metabolism; Amino sugar and nucleotide sugar metabolism
